Polyamine metabolism
Spirodela polyrhiza, MapMan bin assignment (MapMan store resource 545)

Identifier: 8
Child terms with annotated genes: Polyamine metabolism > putrescine biosynthesis (3); Polyamine metabolism > spermidine biosynthesis (5); Polyamine metabolism > cadaverine biosynthesis (1); Polyamine metabolism > polyamine conjugation (1); Polyamine metabolism > polyamine degradation (6)

Polyamine metabolism > putrescine biosynthesis (3):
spipo0g0005000, spipo16g0022600, spipo25g0016900

Polyamine metabolism > spermidine biosynthesis (5):
spipo12g0011300 spipo1g0013800 spipo26g0016400 spipo5g0023000 spipo9g0049500

Polyamine metabolism > cadaverine biosynthesis (1):
- spipo9g0068800

Polyamine metabolism > polyamine conjugation (1):
spipo1g0024700

Polyamine metabolism > polyamine degradation (6):
spipo1g0050300, spipo8g0028100, spipo2g0090100, spipo2g0074900, spipo2g0075000, spipo2g0090400
